Cysteine biosynthesis in Leptodesmis sichuanensis A121

Genome GCF_021379005.1 (Cyanobacteriota); 5 of 8 orthologous groups present.

- MET3, Sulfate adenylyltransferase small subunit (COG2046; EC 2.7.7.4): KIK02_RS07015 (WP_233747896.1, 396 aa)
  sulfate + ATP + H(+) = adenosine 5'-phosphosulfate + diphosphate
- CysH, Phosphoadenylyl sulfate (PAPS) reductase (COG0175; EC 1.8.4.8): KIK02_RS05835 (WP_233747679.1, 270 aa), KIK02_RS13935 (WP_233743212.1, 398 aa), KIK02_RS13960 (WP_315874369.1, 536 aa), KIK02_RS16105 (WP_233743609.1, 250 aa), KIK02_RS23440 (WP_233744919.1, 226 aa)
  [thioredoxin]-disulfide + sulfite + adenosine 3',5'-bisphosphate + 2 H(+) = [thioredoxin]-dithiol + 3'-phosphoadenylyl sulfate
- CysI, Sulfite reductase beta subunit (hemoprotein) (COG0155; EC 1.8.1.2): KIK02_RS10650 (WP_233748549.1, 654 aa), KIK02_RS15775 (WP_233743552.1, 536 aa)
  hydrogen sulfide + 3 NADP(+) + 3 H2O = sulfite + 3 NADPH + 4 H(+)
- CysE, Serine acetyltransferase (COG1045; EC 2.3.1.30): KIK02_RS00340 (WP_233745247.1, 206 aa), KIK02_RS03995 (WP_233747006.1, 264 aa), KIK02_RS24440 (WP_233749003.1, 217 aa)
  L-serine + acetyl-CoA = O-acetyl-L-serine + CoA
- CysK, Cysteine synthase (COG0031; EC 2.5.1.47): KIK02_RS05720 (WP_233747660.1, 330 aa), KIK02_RS06010 (WP_233747710.1, 325 aa), KIK02_RS21910 (WP_233744631.1, 320 aa)
  O-acetyl-L-serine + hydrogen sulfide = L-cysteine + acetate
Not found in this genome: CysN (COG2895), CysC (COG0529), CysJ (COG0369)
